A KEGG organism pathway
Organism: Proteus appendicitidis (Prokaryotes > Bacteria > Enterobacteria > Proteus)
Genes are placed on KEGG's reference pathway by orthology. The organism may not use every step.
Only part of this genome's gene assignments is listed here.

## Reaction sequence 1
Step 1: D-Fructose 6-phosphate => D-Glucosamine 6-phosphate. L-Glutamine + D-Fructose 6-phosphate <=> L-Glutamate + D-Glucosamine 6-phosphate (R00768, EC 2.6.1.16). Catalysed by glutamine---fructose-6-phosphate transaminase (isomerizing): glmS (QQS39_18435).
Step 2: D-Glucosamine 6-phosphate <=> alpha-D-Glucosamine 1-phosphate. alpha-D-Glucosamine 1-phosphate <=> D-Glucosamine 6-phosphate (R02060, EC 5.4.2.10). Catalysed by phosphoglucosamine mutase: glmM (QQS39_01660).
Step 3: alpha-D-Glucosamine 1-phosphate => N-Acetyl-alpha-D-glucosamine 1-phosphate. Acetyl-CoA + alpha-D-Glucosamine 1-phosphate <=> CoA + N-Acetyl-alpha-D-glucosamine 1-phosphate (R05332, EC 2.3.1.157). Catalysed by bifunctional UDP-N-acetylglucosamine pyrophosphorylase / glucosamine-1-phosphate N-acetyltransferase: glmU (QQS39_18430).
Step 4: N-Acetyl-alpha-D-glucosamine 1-phosphate => UDP-N-acetyl-alpha-D-glucosamine. UTP + N-Acetyl-alpha-D-glucosamine 1-phosphate <=> Diphosphate + UDP-N-acetyl-alpha-D-glucosamine (R00416, EC 2.7.7.23). Catalysed by bifunctional UDP-N-acetylglucosamine pyrophosphorylase / glucosamine-1-phosphate N-acetyltransferase: glmU.
Step 5: UDP-N-acetyl-alpha-D-glucosamine => UDP-N-acetyl-3-(1-carboxyvinyl)-D-glucosamine. Phosphoenolpyruvate + UDP-N-acetyl-alpha-D-glucosamine <=> UDP-N-acetyl-3-(1-carboxyvinyl)-D-glucosamine + Orthophosphate (R00660, EC 2.5.1.7). Catalysed by UDP-N-acetylglucosamine 1-carboxyvinyltransferase: murA (QQS39_02840).
Step 6: UDP-N-acetyl-3-(1-carboxyvinyl)-D-glucosamine => UDP-N-acetylmuramate. UDP-N-acetylmuramate + NAD+ <=> UDP-N-acetyl-3-(1-carboxyvinyl)-D-glucosamine + NADH + H+ (R03191, EC 1.3.1.98). Catalysed by UDP-N-acetylmuramate dehydrogenase: murB (QQS39_00785). Alternatively: UDP-N-acetylmuramate + NADP+ <=> UDP-N-acetyl-3-(1-carboxyvinyl)-D-glucosamine + NADPH + H+ (R03192, EC 1.3.1.98). Catalysed by UDP-N-acetylmuramate dehydrogenase: murB.

## Reaction sequence 2 (genes listed for only part of it)
Step 1: alpha-D-Glucose => alpha-D-Glucose 6-phosphate. Reaction R01786 or R02189.
Step 2: alpha-D-Glucose 6-phosphate <=> D-Glucose 1-phosphate. D-Glucose 1-phosphate <=> alpha-D-Glucose 6-phosphate (R00959, EC 5.4.2.2). Catalysed by phosphoglucomutase: pgm (QQS39_05410).
Step 3: D-Glucose 1-phosphate <=> UDP-glucose. UTP + D-Glucose 1-phosphate <=> Diphosphate + UDP-glucose (R00289, EC 2.7.7.9). Catalysed by UTP--glucose-1-phosphate uridylyltransferase: galU (QQS39_10670), galU (QQS39_18500).

## Further reactions
- 1,6-Anhydro-N-acetyl-beta-muramate => N-Acetylmuramic acid 6-phosphate. ATP + 1,6-Anhydro-N-acetyl-beta-muramate + H2O <=> ADP + N-Acetylmuramic acid 6-phosphate (R12755, EC 2.7.1.170). Catalysed by anhydro-N-acetylmuramic acid kinase: anmK (QQS39_08295).
- N-Acetyl-D-glucosamine => N-Acetyl-D-glucosamine 6-phosphate. ATP + N-Acetyl-D-glucosamine <=> ADP + N-Acetyl-D-glucosamine 6-phosphate (R01201, EC 2.7.1.59). Catalysed by N-acetylglucosamine kinase: nagK (QQS39_18460).
- alpha-D-Galactose => alpha-D-Galactose 1-phosphate. ATP + alpha-D-Galactose <=> ADP + alpha-D-Galactose 1-phosphate (R01092, EC 2.7.1.6). Catalysed by galactokinase: galK (QQS39_13450).
- UDP-glucose <=> UDP-alpha-D-galactose (R00291, EC 5.1.3.2). Catalysed by UDP-glucose 4-epimerase: galE (QQS39_13460).
- D-Glucosamine 6-phosphate => D-Fructose 6-phosphate. D-Glucosamine 6-phosphate + H2O <=> D-Fructose 6-phosphate + Ammonia (R00765, EC 3.5.99.6). Catalysed by glucosamine-6-phosphate deaminase: nagB (QQS39_05350).
- UDP-N-acetyl-alpha-D-glucosamine <=> UDP-N-acetyl-D-mannosamine (R00420, EC 5.1.3.14). Catalysed by UDP-N-acetylglucosamine 2-epimerase (non-hydrolysing): wecB (QQS39_01160).
- N-Acetyl-D-glucosamine 6-phosphate => D-Glucosamine 6-phosphate. N-Acetyl-D-glucosamine 6-phosphate + H2O <=> D-Glucosamine 6-phosphate + Acetate (R02059, EC 3.5.1.25). Catalysed by N-acetylglucosamine-6-phosphate deacetylase: nagA (QQS39_05345).
- N-Acetyl-D-glucosamine => N-Acetyl-D-glucosamine 6-phosphate. Protein N(pi)-phospho-L-histidine + N-Acetyl-D-glucosamine <=> Protein histidine + N-Acetyl-D-glucosamine 6-phosphate (R05199, EC 2.7.1.193). Catalysed by sugar PTS system EIIA component: crr (QQS39_12895); N-acetylglucosamine PTS system EIICBA or EIICB component: nagE (QQS39_05355).
- Chitobiose => N-Acetyl-D-glucosamine. Chitobiose + H2O <=> 2 N-Acetyl-D-glucosamine (R00022, EC 3.2.1.52). Catalysed by beta-N-acetylhexosaminidase: nagZ (QQS39_07025).
- N-Acetylmuramic acid 6-phosphate <=> N-Acetyl-D-glucosamine 6-phosphate. (R)-Lactate + N-Acetyl-D-glucosamine 6-phosphate <=> N-Acetylmuramic acid 6-phosphate + H2O (R08555, EC 4.2.1.126). Catalysed by N-acetylmuramic acid 6-phosphate etherase: murQ (QQS39_00055), murQ (QQS39_02045).
- N-Acetylmuramate => N-Acetylmuramic acid 6-phosphate. N-Acetylmuramate + Protein N(pi)-phospho-L-histidine <=> N-Acetylmuramic acid 6-phosphate + Protein histidine (R08559, EC 2.7.1.192). Catalysed by sugar PTS system EIIA component: crr.
- alpha-D-Glucose 6-phosphate <=> beta-D-Fructose 6-phosphate (R02740, EC 5.3.1.9). Catalysed by glucose-6-phosphate isomerase: pgi (QQS39_16900).
- alpha-D-Glucose 6-phosphate <=> D-Fructose 6-phosphate (R13199, EC 5.3.1.9). Catalysed by glucose-6-phosphate isomerase: pgi.
- D-Glucose 1-phosphate <=> ADP-glucose. ATP + D-Glucose 1-phosphate <=> Diphosphate + ADP-glucose (R00948, EC 2.7.7.27). Catalysed by glucose-1-phosphate adenylyltransferase: glgC (QQS39_09335).
- D-Glucose 1-phosphate => dTDP-glucose. dTTP + D-Glucose 1-phosphate <=> Diphosphate + dTDP-glucose (R02328, EC 2.7.7.24). Catalysed by glucose-1-phosphate thymidylyltransferase: rfbA (QQS39_01175).
- D-Fructose => D-Fructose 6-phosphate. ATP + D-Fructose <=> ADP + D-Fructose 6-phosphate (R00760, EC 2.7.1.4). Catalysed by fructokinase: QQS39_14680.
- D-Glucose => alpha-D-Glucose 6-phosphate. Protein N(pi)-phospho-L-histidine + D-Glucose <=> Protein histidine + alpha-D-Glucose 6-phosphate (R02738, EC 2.7.1.199). Catalysed by sugar PTS system EIIA component: crr; glucose PTS system EIICB or EIICBA component: ptsG (QQS39_15145).
- N-Acetyl-D-galactosamine => N-Acetyl-D-galactosamine 6-phosphate. N-Acetyl-D-galactosamine + Protein N(pi)-phospho-L-histidine <=> N-Acetyl-D-galactosamine 6-phosphate + Protein histidine (R08366, EC 2.7.1.-). Catalysed by N-acetylgalactosamine PTS system EIIA component: agaF (QQS39_14130); N-acetylgalactosamine PTS system EIIB component: agaV (QQS39_14145); N-acetylgalactosamine PTS system EIIC component: agaW (QQS39_14140).
- N-Acetyl-D-galactosamine 6-phosphate => D-Galactosamine 6-phosphate. N-Acetyl-D-galactosamine 6-phosphate + H2O <=> D-Galactosamine 6-phosphate + Acetate (R05168, EC 3.5.1.-). Catalysed by N-acetylgalactosamine-6-phosphate deacetylase: nagA (QQS39_14125).
- D-Galactosamine => D-Galactosamine 6-phosphate. D-Galactosamine + Protein N(pi)-phospho-L-histidine <=> D-Galactosamine 6-phosphate + Protein histidine (R08367, EC 2.7.1.-). Catalysed by N-acetylgalactosamine PTS system EIIA component: agaF.

Name of this pathway: Amino sugar and nucleotide sugar metabolism - Proteus appendicitidis
KEGG pathway papp00520
Class: Metabolism > Glycan biosynthesis and metabolism

## Modules complete in this genome
- UDP-Gal biosynthesis, Gal => UDP-Gal (M00554)
- UDP-GlcNAc biosynthesis, prokaryotes, Fru-6P => UDP-GlcNAc (M00909)
- UDP-MurNAc biosynthesis, Fru-6P => UDP-MurNAc (M00995)
